A KEGG organism pathway
Organism: Thermotoga maritima MSB8 (Prokaryotes > Bacteria > Thermotogota > Thermotoga)
Projected from a reference pathway through KEGG orthologs, so not all of it need apply to this organism.

Reaction sequence 1 (genes listed for only part of it):
1) Malonyl-[acyl-carrier protein] => Malonyl-[acp] methyl ester. Reaction R09543. No gene is listed for this step.
2) Malonyl-[acp] methyl ester => 3-Ketoglutaryl-[acp] methyl ester. Malonyl-[acp] methyl ester + Malonyl-[acyl-carrier protein] <=> 3-Ketoglutaryl-[acp] methyl ester + CO2 + Acyl-carrier protein (R10115, EC 2.3.1.179). Catalysed by 3-oxoacyl-[acyl-carrier-protein] synthase II: Tmari_0803.
3) 3-Ketoglutaryl-[acp] methyl ester => 3-Hydroxyglutaryl-[acp] methyl ester. 3-Ketoglutaryl-[acp] methyl ester + NADPH + H+ <=> 3-Hydroxyglutaryl-[acp] methyl ester + NADP+ (R10116, EC 1.1.1.100). Catalysed by 3-oxoacyl-[acyl-carrier protein] reductase: Tmari_1176, Tmari_1732.
4) 3-Hydroxyglutaryl-[acp] methyl ester => Enoylglutaryl-[acp] methyl ester. 3-Hydroxyglutaryl-[acp] methyl ester <=> Enoylglutaryl-[acp] methyl ester + H2O (R10117, EC 4.2.1.59). Catalysed by 3-hydroxyacyl-[acyl-carrier-protein] dehydratase: Tmari_0802.
5) Enoylglutaryl-[acp] methyl ester => Glutaryl-[acp] methyl ester. Reaction R10118. No gene is listed for this step.
6) Glutaryl-[acp] methyl ester => 3-Ketopimeloyl-[acp] methyl ester. Glutaryl-[acp] methyl ester + Malonyl-[acyl-carrier protein] <=> 3-Ketopimeloyl-[acp] methyl ester + CO2 + Acyl-carrier protein (R10119, EC 2.3.1.179). Catalysed by 3-oxoacyl-[acyl-carrier-protein] synthase II: Tmari_0803.
7) 3-Ketopimeloyl-[acp] methyl ester => 3-Hydroxypimeloyl-[acp] methyl ester. 3-Ketopimeloyl-[acp] methyl ester + NADPH + H+ <=> 3-Hydroxypimeloyl-[acp] methyl ester + NADP+ (R10120, EC 1.1.1.100). Catalysed by 3-oxoacyl-[acyl-carrier protein] reductase: Tmari_1176, Tmari_1732.
8) 3-Hydroxypimeloyl-[acp] methyl ester => Enoylpimeloyl-[acp] methyl ester. 3-Hydroxypimeloyl-[acp] methyl ester <=> Enoylpimeloyl-[acp] methyl ester + H2O (R10121, EC 4.2.1.59). Catalysed by 3-hydroxyacyl-[acyl-carrier-protein] dehydratase: Tmari_0802.
9) Enoylpimeloyl-[acp] methyl ester => Pimeloyl-[acyl-carrier protein] methyl ester. Reaction R10122. No gene is listed for this step.
10) Pimeloyl-[acyl-carrier protein] methyl ester => Pimeloyl-[acyl-carrier protein]. Reaction R09725. No gene is listed for this step.

Further reactions:
Dethiobiotin => Biotin. Dethiobiotin + Sulfur donor + 2 S-Adenosyl-L-methionine + 2 e- + 2 H+ <=> Biotin + 2 L-Methionine + 2 5'-Deoxyadenosine (R01078, EC 2.8.1.6). Catalysed by biotin synthase: Tmari_1274.
Biotin => Biotinyl-5'-AMP. ATP + Biotin <=> Diphosphate + Biotinyl-5'-AMP (R01074, EC 6.3.4.15). Catalysed by BirA family transcriptional regulator, biotin operon repressor / biotin---[acetyl-CoA-carboxylase] ligase: Tmari_0222.
Biotinyl-5'-AMP => Holo-[carboxylase]. Biotinyl-5'-AMP + Apo-[carboxylase] <=> AMP + Holo-[carboxylase] (R05145, EC 6.3.4.15). Catalysed by BirA family transcriptional regulator, biotin operon repressor / biotin---[acetyl-CoA-carboxylase] ligase: Tmari_0222.

The pathway described above: Biotin metabolism - Thermotoga maritima MSB8
KEGG pathway tmm00780
Class: Metabolism > Metabolism of cofactors and vitamins
